Protein lipoylation via endogenous pathway in Flavobacterium luteum

Class: Protein modification. Proteins placed by automatic annotation (unreviewed entries).

Sub-pathway: protein N(6)-(lipoyl)lysine from octanoyl-[acyl-carrier-protein]
Step 1 of 2: lipoyl(octanoyl) transferase (EC 2.3.1.181). Genes: lipB (F6464_04345, A0A7J5AHW5)
  octanoyl-[ACP] + L-lysyl-[protein] = N(6)-octanoyl-L-lysyl-[protein] + holo-[ACP] + H(+) [RHEA:17665]
Step 2 of 2: lipoyl synthase (EC 2.8.1.8). Genes: lipA (F6464_11680, A0A7J5ABW3)
  [[Fe-S] cluster scaffold protein carrying a second [4Fe-4S](2+) cluster] + N(6)-octanoyl-L-lysyl-[protein] + 2 oxidized [2Fe-2S]-[ferredoxin] + 2 S-adenosyl-L-methionine + 4 H(+) = [[Fe-S] cluster scaffold protein] + N(6)-[(R)-dihydrolipoyl]-L-lysyl-[protein] + 4 Fe(3+) + 2 hydrogen sulfide + 2 5'-deoxyadenosine + 2 L-methionine + 2 reduced [2Fe-2S]-[ferredoxin] [RHEA:16585]
